Organism: Rhizopus microsporus ATCC 52813. Proteins placed by automatic annotation (unreviewed entries).

Sub-pathway: L-homoserine from L-aspartate
Step 3 of 3: homoserine dehydrogenase (EC 1.1.1.3). Genes: RHIMIDRAFT_196771 (A0A2G4TAD9)
  L-homoserine + NADP(+) = L-aspartate 4-semialdehyde + NADPH + H(+) [RHEA:15761]

Sub-pathway: L-methionine from L-homocysteine (MetH route)
Step 1 of 1: methionine synthase (EC 2.1.1.13). Genes: RHIMIDRAFT_314507 (A0A2G4SQS7)
  (6S)-5-methyl-5,6,7,8-tetrahydrofolate + L-homocysteine = (6S)-5,6,7,8-tetrahydrofolate + L-methionine [RHEA:11172]

Not placed at a step:
Other members. Genes: RHIMIDRAFT_266186 (A0A2G4T633)

Pathway: L-methionine biosynthesis via de novo pathway (amino-acid biosynthesis) in Rhizopus microsporus ATCC 52813.
